Folate transport and metabolism - Harmonia axyridis (harlequin ladybird)
KEGG pathway haxr04981
Organism: Harmonia axyridis (harlequin ladybird) (Eukaryotes > Animals > Insects > Coleoptera)
The steps and any description are KEGG's general ones. This genome's genes are matched to them by orthology.
Only part of this genome's gene assignments is listed here.
Class: Organismal Systems > Digestive system

## Genes
  pug (123670701): methylenetetrahydrofolate dehydrogenase (NADP+) / methenyltetrahydrofolate cyclohydrolase / formyltetrahydrofolate synthetase [K00288; EC 1.5.1.5, 3.5.4.9, 6.3.4.3]
  123679337: homocysteine S-methyltransferase [K00547; EC 2.1.1.10]
  Shmt (123682363): glycine hydroxymethyltransferase [K00600; EC 2.1.2.1]
  123676321: folylpolyglutamate synthase [K01930; EC 6.3.2.17]
  123671741: 5-formyltetrahydrofolate cyclo-ligase [K01934; EC 6.3.3.2]
  123677754: probable multidrug resistance-associated protein lethal(2)03659 [K05673]
  123677780: ATP-binding cassette sub-family C member 4-like isoform X1 [K05673]
  123679111: probable multidrug resistance-associated protein lethal(2)03659 [K05673]
  123679114: probable multidrug resistance-associated protein lethal(2)03659 [K05673]
  123679172: ATP-binding cassette sub-family C member 4-like isoform X1 [K05673]
  E23 (123682056): ATP-binding cassette, subfamily G (WHITE), member 2 [K05681]
